Carbapenem biosynthesis - Billgrantia diversa
KEGG pathway hamc00332
Organism: Billgrantia diversa (Prokaryotes > Bacteria > other Gammaproteobacteria > Billgrantia)
Projected from a reference pathway through KEGG orthologs, so not all of it need apply to this organism.
Class: Metabolism > Biosynthesis of other secondary metabolites

Reactions:
  L-Glutamate => L-Glutamyl 5-phosphate. ATP + L-Glutamate <=> ADP + L-Glutamyl 5-phosphate (R00239, EC 2.7.2.11). Catalysed by glutamate 5-kinase: HNO52_17920.
  L-Glutamyl 5-phosphate => L-Glutamate 5-semialdehyde. L-Glutamate 5-semialdehyde + Orthophosphate + NADP+ <=> L-Glutamyl 5-phosphate + NADPH + H+ (R03313, EC 1.2.1.41). Catalysed by glutamate-5-semialdehyde dehydrogenase: HNO52_13015.
